Pathway: Exopolysaccharide biosynthesis - Zingiber officinale (ginger)
KEGG pathway zof00543
Organism: Zingiber officinale (ginger) (Eukaryotes > Plants > Monocots > Ginger family)
Projected from a reference pathway through KEGG orthologs, so not all of it need apply to this organism.
Class: Metabolism > Glycan biosynthesis and metabolism

Extracellular polysaccharides or exopolysaccharides (EPS) are diverse macromolecules synthesized by microorganisms and secreted into the surrounding environment. Major parts of biofilms for bacterial communities are formed by exopolysaccharides, such as colonic acid, alginate, Psl polysaccharide, poly-N-acetyl-glucosamine and vibrio polysaccharide. Other examples of EPSs include amylovoran and stewartan in plant-pathogenic bacteria, as well as industrially used xanthan.

Genes:
122003911: probable serine acetyltransferase 3 [K00640; EC 2.3.1.30]
122025615: probable serine acetyltransferase 1 [K00640; EC 2.3.1.30]
122044406: probable serine acetyltransferase 1 [K00640; EC 2.3.1.30]
121976443: probable serine acetyltransferase 2 [K00640; EC 2.3.1.30]
122048983: probable serine acetyltransferase 5 [K00640; EC 2.3.1.30]
122011912: probable serine acetyltransferase 4 [K00640; EC 2.3.1.30]
122051505: probable serine acetyltransferase 1 [K00640; EC 2.3.1.30]
122020959: probable serine acetyltransferase 1 [K00640; EC 2.3.1.30]
121971231: probable serine acetyltransferase 2 isoform X1 [K00640; EC 2.3.1.30]
122056030: probable serine acetyltransferase 1 [K00640; EC 2.3.1.30]
